Glycolysis / Gluconeogenesis - Weissella diestrammenae
KEGG pathway wdi00010
Organism: Weissella diestrammenae (Prokaryotes > Bacteria > Bacilli > Weissella)
Derived from the reference map by orthology, which does not show that the pathway is active here.
Class: Metabolism > Carbohydrate metabolism

Glycolysis is the process of converting glucose into pyruvate and generating small amounts of ATP (energy) and NADH (reducing power). It is a central pathway that produces important precursor metabolites: six-carbon compounds of glucose-6P and fructose-6P and three-carbon compounds of glycerone-P, glyceraldehyde-3P, glycerate-3P, phosphoenolpyruvate, and pyruvate. Acetyl-CoA, another important precursor metabolite, is produced by oxidative decarboxylation of pyruvate. When the enzyme genes of this pathway are examined in completely sequenced genomes, the reaction steps of three-carbon compounds from glycerone-P to pyruvate form a conserved core module, which is found in almost all organisms and which sometimes contains operon structures in bacterial genomes. Gluconeogenesis is a synthesis pathway of glucose from noncarbohydrate precursors. It is essentially a reversal of glycolysis with minor variations of alternative paths.

Glycolysis, core module involving three-carbon compounds (module M00002, complete in this genome)
1) Glycerone phosphate <=> D-Glyceraldehyde 3-phosphate. D-Glyceraldehyde 3-phosphate <=> Glycerone phosphate (R01015, EC 5.3.1.1). Catalysed by triosephosphate isomerase (TIM): H9L19_01785.
2) D-Glyceraldehyde 3-phosphate <=> 3-Phospho-D-glyceroyl phosphate. D-Glyceraldehyde 3-phosphate + Orthophosphate + NAD+ <=> 3-Phospho-D-glyceroyl phosphate + NADH + H+ (R01061, EC 1.2.1.12). Catalysed by glyceraldehyde 3-phosphate dehydrogenase (phosphorylating): gap (H9L19_01745).
3) 3-Phospho-D-glyceroyl phosphate <=> 3-Phospho-D-glycerate. ATP + 3-Phospho-D-glycerate <=> ADP + 3-Phospho-D-glyceroyl phosphate (R01512, EC 2.7.2.3). Catalysed by phosphoglycerate kinase: H9L19_01740.
4) 3-Phospho-D-glycerate <=> 2-Phospho-D-glycerate. 2-Phospho-D-glycerate <=> 3-Phospho-D-glycerate (R01518, EC 5.4.2.11). Catalysed by 2,3-bisphosphoglycerate-dependent phosphoglycerate mutase: gpmA (H9L19_02335).
5) 2-Phospho-D-glycerate <=> Phosphoenolpyruvate. 2-Phospho-D-glycerate <=> Phosphoenolpyruvate + H2O (R00658, EC 4.2.1.11). Catalysed by enolase 1/2/3: eno (H9L19_01780).
6) Phosphoenolpyruvate => Pyruvate. ATP + Pyruvate <=> ADP + Phosphoenolpyruvate (R00200, EC 2.7.1.40). Catalysed by pyruvate kinase: pyk (H9L19_05765).

Pyruvate oxidation, pyruvate => acetyl-CoA (module M00307, complete in this genome)
1) Pyruvate + Thiamin diphosphate => 2-(alpha-Hydroxyethyl)thiamine diphosphate. Pyruvate + Thiamin diphosphate <=> 2-(alpha-Hydroxyethyl)thiamine diphosphate + CO2 (R00014, EC 1.2.4.1). Catalysed by pyruvate dehydrogenase E1 component subunit alpha: H9L19_00490; pyruvate dehydrogenase E1 component subunit beta: H9L19_00485.
2) 2-(alpha-Hydroxyethyl)thiamine diphosphate + Enzyme N6-(lipoyl)lysine <=> [Dihydrolipoyllysine-residue acetyltransferase] S-acetyldihydrolipoyllysine + Thiamin diphosphate (R03270, EC 1.2.4.1). Catalysed by pyruvate dehydrogenase E1 component subunit alpha: H9L19_00490; pyruvate dehydrogenase E1 component subunit beta: H9L19_00485.
3) [Dihydrolipoyllysine-residue acetyltransferase] S-acetyldihydrolipoyllysine <=> Acetyl-CoA + Enzyme N6-(dihydrolipoyl)lysine. Acetyl-CoA + Enzyme N6-(dihydrolipoyl)lysine <=> CoA + [Dihydrolipoyllysine-residue acetyltransferase] S-acetyldihydrolipoyllysine (R02569, EC 2.3.1.12). Catalysed by pyruvate dehydrogenase E2 component (dihydrolipoyllysine-residue acetyltransferase): H9L19_00480.
- Alternative to steps 1-3: Pyruvate => Acetyl-CoA. Pyruvate + CoA + NAD+ <=> Acetyl-CoA + CO2 + NADH + H+ (R00209, EC 1.2.1.104). Catalysed by pyruvate dehydrogenase E1 component subunit alpha: H9L19_00490; pyruvate dehydrogenase E1 component subunit beta: H9L19_00485; dihydrolipoyl dehydrogenase: lpdA (H9L19_00475); pyruvate dehydrogenase E2 component (dihydrolipoyllysine-residue acetyltransferase): H9L19_00480.
4) Enzyme N6-(dihydrolipoyl)lysine <=> Enzyme N6-(lipoyl)lysine. Enzyme N6-(dihydrolipoyl)lysine + NAD+ <=> Enzyme N6-(lipoyl)lysine + NADH + H+ (R07618, EC 1.8.1.4). Catalysed by dihydrolipoyl dehydrogenase: lpdA.

Glycolysis (Embden-Meyerhof pathway), glucose => pyruvate (module M00001, partly present)
1) alpha-D-Glucose => alpha-D-Glucose 6-phosphate. ATP + alpha-D-Glucose <=> ADP + alpha-D-Glucose 6-phosphate (R01786, EC 2.7.1.2). Catalysed by glucokinase: H9L19_04945.
2) alpha-D-Glucose 6-phosphate <=> D-Fructose 6-phosphate (R13199, EC 5.3.1.9). Catalysed by glucose-6-phosphate isomerase: H9L19_01935.
3) D-Fructose 6-phosphate => D-Fructose 1,6-bisphosphate. Reaction R00756 or R05805. No gene is listed for this step.
4) D-Fructose 1,6-bisphosphate <=> Glycerone phosphate + D-Glyceraldehyde 3-phosphate (R01068, EC 4.1.2.13). Catalysed by fructose-bisphosphate aldolase, class II: fba (H9L19_00185).
5) Glycerone phosphate <=> D-Glyceraldehyde 3-phosphate. Reaction R01015 (H9L19_01785), as in step 1 of module M00002.
6) D-Glyceraldehyde 3-phosphate <=> 3-Phospho-D-glyceroyl phosphate. Reaction R01061 (gap), as in step 2 of module M00002.
7) 3-Phospho-D-glyceroyl phosphate <=> 3-Phospho-D-glycerate. Reaction R01512 (H9L19_01740), as in step 3 of module M00002.
8) 3-Phospho-D-glycerate <=> 2-Phospho-D-glycerate. Reaction R01518 (gpmA), as in step 4 of module M00002.
9) 2-Phospho-D-glycerate <=> Phosphoenolpyruvate. Reaction R00658 (eno), as in step 5 of module M00002.
10) Phosphoenolpyruvate => Pyruvate. Reaction R00200 (pyk), as in step 6 of module M00002.

Further reactions
- alpha-D-Glucose <=> beta-D-Glucose (R01602, EC 5.1.3.3). Catalysed by aldose 1-epimerase: H9L19_01940, H9L19_05735.
- beta-D-Glucose => beta-D-Glucose 6-phosphate. ATP + beta-D-Glucose <=> ADP + beta-D-Glucose 6-phosphate (R01600, EC 2.7.1.2). Catalysed by glucokinase: H9L19_04945.
- alpha-D-Glucose 6-phosphate <=> beta-D-Glucose 6-phosphate (R02739, EC 5.3.1.9). Catalysed by glucose-6-phosphate isomerase: H9L19_01935.
- alpha-D-Glucose 6-phosphate <=> beta-D-Fructose 6-phosphate (R02740, EC 5.3.1.9). Catalysed by glucose-6-phosphate isomerase: H9L19_01935.
- (S)-Lactate <=> Pyruvate. (S)-Lactate + NAD+ <=> Pyruvate + NADH + H+ (R00703, EC 1.1.1.27). Catalysed by L-lactate dehydrogenase: H9L19_06900.
- Ethanol <=> Acetaldehyde. Ethanol + NAD+ <=> Acetaldehyde + NADH + H+ (R00754, EC 1.1.1.1). Catalysed by acetaldehyde dehydrogenase / alcohol dehydrogenase: adhE (H9L19_04255); alcohol dehydrogenase, propanol-preferring: adhP (H9L19_02690).
- D-Glucose 1-phosphate <=> alpha-D-Glucose 6-phosphate (R00959, EC 5.4.2.2). Catalysed by phosphoglucomutase: H9L19_07500.
- Salicin 6-phosphate => beta-D-Glucose 6-phosphate. Salicin 6-phosphate + H2O <=> Salicyl alcohol + beta-D-Glucose 6-phosphate (R05134, EC 3.2.1.86). Catalysed by 6-phospho-beta-glucosidase: H9L19_06465, H9L19_06470.
- Arbutin 6-phosphate => beta-D-Glucose 6-phosphate. Arbutin 6-phosphate + H2O <=> Hydroquinone + beta-D-Glucose 6-phosphate (R05133, EC 3.2.1.86). Catalysed by 6-phospho-beta-glucosidase: H9L19_06465, H9L19_06470.

Modules complete in this genome
- Glycolysis, core module involving three-carbon compounds (M00002)
- Pyruvate oxidation, pyruvate => acetyl-CoA (M00307)
